ABC transporters - Sturnus vulgaris (common starling)
KEGG pathway svg02010
Organism: Sturnus vulgaris (common starling) (Eukaryotes > Animals > Birds > Passeriformes)
Projected from a reference pathway through KEGG orthologs, so not all of it need apply to this organism.
Class: Environmental Information Processing > Membrane transport

The ATP-binding cassette (ABC) transporters form one of the largest known protein families, and are widespread in bacteria, archaea, and eukaryotes. They couple ATP hydrolysis to active transport of a wide variety of substrates such as ions, sugars, lipids, sterols, peptides, proteins, and drugs. The structure of a prokaryotic ABC transporter usually consists of three components; typically two integral membrane proteins each having six transmembrane segments, two peripheral proteins that bind and hydrolyze ATP, and a periplasmic (or lipoprotein) substrate-binding protein. Many of the genes for the three components form operons as in fact observed in many bacterial and archaeal genomes. On the other hand, in a typical eukaryotic ABC transporter, the membrane spanning protein and the ATP-binding protein are fused, forming a multi-domain protein with the membrane-spanning domain (MSD) and the nucleotide-binding domain (NBD).

## Genes
CFTR (106862907): cystic fibrosis transmembrane conductance regulator [K05031; EC 5.6.1.6]
ABCC8 (106853227): ATP-binding cassette subfamily C (CFTR/MRP) member 8 [K05032]
ABCC9 (106854857): ATP-binding cassette subfamily C (CFTR/MRP) member 9 [K05033]
ABCA1 (106856781): ATP-binding cassette, subfamily A (ABC1), member 1 [K05641]
ABCA7 (106857049): ATP-binding cassette, subfamily A (ABC1), member 1 [K05641]
ABCA2 (106855988): ATP-binding cassette, subfamily A (ABC1), member 2 [K05642]
ABCA3 (106860632): ATP-binding cassette, subfamily A (ABC1), member 3 [K05643]
ABCA4 (106857261): ATP-binding cassette, subfamily A (ABC1), member 4 [K05644]
ABCA12 (106856546): ATP-binding cassette, subfamily A (ABC1), member 12 [K05646]
ABCA13 (106850770): ATP binding cassette, subfamily A (ABC1), member 13 [K05647]
ABCA5 (106856980): ATP-binding cassette, subfamily A (ABC1), member 5 [K05648]
106864418: antigen peptide transporter 2-like [K05654; EC 7.4.2.14]
ABCB8 (106861779): ATP-binding cassette, subfamily B (MDR/TAP), member 8 [K05655]
ABCB9 (106852361): ATP-binding cassette, subfamily B (MDR/TAP), member 9 [K05656]
ABCB10 (106852512): ATP-binding cassette, subfamily B (MDR/TAP), member 10 [K05657]
ABCB1 (106852805): multidrug resistance protein 1-like isoform X1 [K05658; EC 7.6.2.2]
ABCB5 (106864737): ATP-binding cassette, subfamily B (MDR/TAP), member 5 [K05660]
ABCB6 (106860290): ATP-binding cassette, subfamily B (MDR/TAP), member 6 [K05661]
ABCB7 (106853730): ATP-binding cassette, subfamily B (MDR/TAP), member 7 [K05662]
ABCB11 (106862101): ATP-binding cassette, subfamily B (MDR/TAP), member 11 [K05664]
ABCC1 (106865297): multidrug resistance-associated protein 1 isoform X1 [K05665; EC 7.6.2.3]
ABCC2 (106858990): ATP-binding cassette, subfamily C (CFTR/MRP), member 2 [K05666]
ABCC3 (106854315): ATP-binding cassette, subfamily C (CFTR/MRP), member 3 [K05667]
ABCC5 (106850353): ATP-binding cassette, subfamily C (CFTR/MRP), member 5 [K05668]
ABCC6 (106865304): ATP-binding cassette, subfamily C (CFTR/MRP), member 6 [K05669]
ABCC4 (106856180): ATP-binding cassette, subfamily C (CFTR/MRP), member 4 [K05673]
ABCC10 (106853139): ATP-binding cassette, subfamily C (CFTR/MRP), member 10 [K05674]
ABCD2 (106848811): ATP-binding cassette sub-family D member 2 [K05676; EC 7.6.2.4]
ABCD3 (106858070): ATP-binding cassette sub-family D member 3 isoform X1 [K05677; EC 7.6.2.4]
ABCD4 (106861793): ATP-binding cassette sub-family D member 4 isoform X1 [K05678; EC 7.6.2.8]
ABCG1 (106855749): ATP-binding cassette, subfamily G (WHITE), member 1 [K05679]
ABCG4 (106858201): ATP-binding cassette, subfamily G (WHITE), member 4 [K05680]
106852651: ATP-binding cassette, subfamily G (WHITE), member 2 [K05681]
ABCG2 (106854856): ATP-binding cassette, subfamily G (WHITE), member 2 [K05681]
ABCG5 (106857217): ATP-binding cassette, subfamily G (WHITE), member 5 (sterolin 1) [K05683]
ABCG8 (106857218): ATP-binding cassette, subfamily G (WHITE), member 8 (sterolin 2) [K05684]
